MapMan bin: Lipid metabolism > phytosterol biosynthesis > phytosterol homeostasis > regulatory protein (HISE1)
Species: Vaccinium macrocarpon
Database: MapMan bin assignment (PLAZA 5.0)
Identifier: 5.5.5.1
Parent bin: Lipid metabolism > phytosterol biosynthesis > phytosterol homeostasis

Genes assigned to this bin (1):
- vmacro12737
